(S)-3-hydroxy-3-methylglutaryl-CoA degradation in Ophiocordyceps camponoti-floridani

Class: Metabolic intermediate metabolism. Proteins placed by automatic annotation (unreviewed entries).

Sub-pathway: acetoacetate from (S)-3-hydroxy-3-methylglutaryl-CoA
Step 1 of 1: hydroxymethylglutaryl-CoA lyase (EC 4.1.3.4). Genes: GQ602_006572 (A0A8H4Q1L1)
  (3S)-3-hydroxy-3-methylglutaryl-CoA = acetoacetate + acetyl-CoA [RHEA:24404]
